Pathway: Chemical carcinogenesis - reactive oxygen species - Eumetopias jubatus (Steller sea lion)
KEGG pathway eju05208
Organism: Eumetopias jubatus (Steller sea lion) (Eukaryotes > Animals > Mammals > Carnivora)
Derived from the reference map by orthology, which does not show that the pathway is active here.
Class: Human Diseases > Cancer: overview

[Interactions and regulation (reference wiring, genes placed by orthology)]
Methanearsonous acid inhibits SDHA group (SDHA, SDHB, SDHC, SDHD, 114221094 [SDHC]) and COX3 group (COX3, COX1, COX2, COX4I1, COX4I2, COX5A, COX5B, COX6A2, COX6A1, COX6B2, COX6B1, COX6C, COX7A2, COX7A2L, COX7B2, COX7B, COX7C, COX8A, 114202808 [COX6B], 114211303 [COX6B], 114212897 [COX6B], 114220977 [COX6B], 114197981 [COX6C], 114200962 [COX7A], 114210260 [COX7B], 114209323 [COX7C], 114205171 [COX8], 114214435 [COX8], 114222778 [COX8], 114223423 [COX8]).
Dimethylarsinous acid inhibits SDHA group.
Cadmium inhibits UQCRFS1 group (UQCRFS1, CYTB, CYC1, UQCRC1, UQCRC2, UQCRH, UQCRB, UQCRQ, UQCR11, 114216460 [QCR7], 114224572 [QCR10]).
Cadmium indirectly represses expression of SOD1.
DDT indirectly inhibits SOD1.
Lead inhibits SOD1 and CAT.
Benzo[a]pyrene activates AHR.
AHR induces expression of CYP1A1 and CYP1B1.
2,3,7,8-Tetrachlorodibenzodioxin activates AHR.
2,2',4,4'-Tetrabromodiphenyl ether indirectly induces expression of the complex of NOX4 + CYBA.
The complex of NOX4 + CYBA activates Superoxide.
4-(N-Nitrosomethylamino)-1-(3-pyridyl)-1-butanone indirectly induces expression of the complex of CYBA + NCF1 + NCF2 + NOX1.
The complex of CYBA + NCF1 + NCF2 + NOX1 activates Superoxide.
EGF activates EGFR.
EGFR activates GRB2 and PIK3R3 group (PIK3R3, PIK3R1, PIK3R2, PIK3CB, PIK3CA, PIK3CD).
GRB2 activates SOS2/SOS1.
SOS2/SOS1 activates HRAS/KRAS/NRAS.
HRAS/KRAS/NRAS activates BRAF/RAF1/ARAF and MAPK12 group (MAPK12, MAPK11, MAPK13, MAPK14).
BRAF/RAF1/ARAF activates MAP2K1/MAP2K2 by phosphorylation.
MAP2K1/MAP2K2 activates MAPK1/MAPK3 by phosphorylation.
MAPK1/MAPK3 activates JUN/FOS.
MAPK12 group activates JUN/FOS.
PIK3R3 group activates RAC1/114203962 [RAC1]/114210095 [RAC1].
PIK3R3 group activates Phosphatidylinositol-3,4,5-trisphosphate.
RAC1/114203962 [RAC1]/114210095 [RAC1] activates the complex of CYBA + NCF1 + NCF2 + NOX1.
Phosphatidylinositol-3,4,5-trisphosphate inhibits PTEN/114210281 [PTEN] by dephosphorylation.
Phosphatidylinositol-3,4,5-trisphosphate activates AKT2 group (AKT2, AKT1, AKT3, 114203265 [AKT]) and PDPK1.
AKT2 group inhibits FOXO3 and BAD by phosphorylation.
PDPK1 activates AKT2 group by phosphorylation.
HGF activates MET.
MET activates PIK3R3 group and GRB2.
Benzo[a]pyrene indirectly induces expression of the complex of CYBA + NCF1 + NCF2 + NOX1.
Reactive oxygen species inhibits PTEN/114210281 [PTEN], PTPN1, PTPRJ group (PTPRJ, ACP1, PTPN11, 114213370 [PTPN11]) and KEAP1.
Reactive oxygen species activates MAP3K5, CHUK/IKBKB/IKBKG, PLD1/PLD2, MAP3K14 and HIF1A.
MAP3K5 activates MAP2K4/MAP2K7 and MAPK12 group.
MAP2K4/MAP2K7 activates MAPK9/MAPK8/MAPK10 by phosphorylation.
MAPK9/MAPK8/MAPK10 activates JUN/FOS.
PTPN1 inhibits MET by dephosphorylation.
PTPRJ group inhibits SRC/114203512 [SRC] and PTK2.
SRC/114203512 [SRC] activates ABL1/ABL2.
SRC/114203512 [SRC] activates PRKCD by phosphorylation.
PRKCD activates PRKD2/PRKD1/PRKD3 by phosphorylation.
PRKD2/PRKD1/PRKD3 activates CHUK/IKBKB/IKBKG.
CHUK/IKBKB/IKBKG phosphorylates NFKBIA.
ABL1/ABL2 activates PRKD2/PRKD1/PRKD3 by phosphorylation.
MAP3K14 activates RELA/NFKB1.
PLD1/PLD2 activates PRKD2/PRKD1/PRKD3.
KEAP1 inhibits NFE2L2.
NFE2L2 induces expression of NQO1, HMOX1 and AKR1A1/114217720 [AKR1C3].
The complex of HIF1A + ARNT induces expression of VEGFA.

[Genes]
AKR1A1 (114224285): alcohol dehydrogenase [NADP(+)] isoform X1 [K00002; EC 1.1.1.2]
SDHA (114198554): succinate dehydrogenase [ubiquinone] flavoprotein subunit, mitochondrial isoform X1 [K00234; EC 1.3.5.1]
SDHB (114213172): succinate dehydrogenase [ubiquinone] iron-sulfur subunit, mitochondrial [K00235; EC 1.3.5.1]
SDHC (114199177): succinate dehydrogenase cytochrome b560 subunit, mitochondrial [K00236]
114221094: succinate dehydrogenase (ubiquinone) cytochrome b560 subunit [K00236]
SDHD (114211322): succinate dehydrogenase [ubiquinone] cytochrome b small subunit, mitochondrial isoform X1 [K00237]
NQO1 (114201559): NAD(P)H dehydrogenase [quinone] 1 [K00355; EC 1.6.5.2]
UQCRFS1 (114224452): cytochrome b-c1 complex subunit Rieske, mitochondrial [K00411; EC 7.1.1.8]
CYTB (805017): cytochrome b [K00412]
CYC1 (114201119): ubiquinol-cytochrome c reductase cytochrome c1 subunit [K00413]
UQCRC1 (114225028): ubiquinol-cytochrome c reductase core subunit 1 [K00414]
UQCRC2 (114198773): ubiquinol-cytochrome c reductase core subunit 2 [K00415]
UQCRH (114224286): ubiquinol-cytochrome c reductase subunit 6 [K00416]
UQCRB (114214091): ubiquinol-cytochrome c reductase subunit 7 [K00417]
114216460: ubiquinol-cytochrome c reductase subunit 7 [K00417]
UQCRQ (114209508): ubiquinol-cytochrome c reductase subunit 8 [K00418]
114224572: ubiquinol-cytochrome c reductase subunit 10 [K00420]
UQCR11 (114226218): ubiquinol-cytochrome c reductase subunit 10 [K00420]
HMOX1 (114197513): heme oxygenase 1 [K00510; EC 1.14.14.18]
114199599: glutathione S-transferase Mu 5-like isoform X1 [K00799; EC 2.5.1.18]
114201477: glutathione S-transferase theta-3-like isoform X1 [K00799; EC 2.5.1.18]
114201494: glutathione S-transferase theta-1 [K00799; EC 2.5.1.18]
114202911: glutathione S-transferase Mu 3-like [K00799; EC 2.5.1.18]
114202914: glutathione S-transferase Mu 3-like [K00799; EC 2.5.1.18]
114203897: glutathione S-transferase theta-1-like [K00799; EC 2.5.1.18]
114203946: glutathione S-transferase theta-2B-like [K00799; EC 2.5.1.18]
114203991: glutathione S-transferase theta-1-like [K00799; EC 2.5.1.18]
114203999: glutathione S-transferase theta-4-like [K00799; EC 2.5.1.18]
GSTA4 (114204428): glutathione S-transferase A4 isoform X1 [K00799; EC 2.5.1.18]
114204431: glutathione S-transferase alpha M14-like [K00799; EC 2.5.1.18]
114204465: glutathione S-transferase A2 [K00799; EC 2.5.1.18]
114204543: glutathione S-transferase-like [K00799; EC 2.5.1.18]
GSTO2 (114205235): glutathione S-transferase omega-2 [K00799; EC 2.5.1.18]
GSTO1 (114205236): glutathione S-transferase omega-1 [K00799; EC 2.5.1.18]
114207940: glutathione S-transferase Mu 3 [K00799; EC 2.5.1.18]
GSTM4 (114207995): LOW QUALITY PROTEIN: glutathione S-transferase Mu 4 [K00799; EC 2.5.1.18]
MGST2 (114208145): microsomal glutathione S-transferase 2 isoform X1 [K00799; EC 2.5.1.18]
MGST3 (114210475): microsomal glutathione S-transferase 3 [K00799; EC 2.5.1.18]
MGST1 (114221671): microsomal glutathione S-transferase 1 [K00799; EC 2.5.1.18]
PIK3CB (114205617): phosphatidylinositol 4,5-bisphosphate 3-kinase catalytic subunit beta isoform isoform X1 [K00922; EC 2.7.1.153]
PIK3CA (114206954): phosphatidylinositol 4,5-bisphosphate 3-kinase catalytic subunit alpha isoform [K00922; EC 2.7.1.153]
PIK3CD (114213130): phosphatidylinositol 4,5-bisphosphate 3-kinase catalytic subunit delta isoform isoform X1 [K00922; EC 2.7.1.153]
PTEN (114210280): phosphatidylinositol 3,4,5-trisphosphate 3-phosphatase and dual-specificity protein phosphatase PTEN [K01110; EC 3.1.3.16, 3.1.3.48, 3.1.3.67]
114210281: phosphatidylinositol 3,4,5-trisphosphate 3-phosphatase and dual-specificity protein phosphatase PTEN-like [K01110; EC 3.1.3.16, 3.1.3.48, 3.1.3.67]
PLD1 (114206976): phospholipase D1 isoform X1 [K01115; EC 3.1.4.4]
PLD2 (114225446): phospholipase D2 [K01115; EC 3.1.4.4]
EPHX1 (114215601): epoxide hydrolase 1 [K01253; EC 3.3.2.9]
ATP8 (805014): ATP synthase F0 subunit 8 [K02125]
ATP6 (805013): ATP synthase F0 subunit 6 [K02126]
ATP5PB (114207939): ATP synthase F(0) complex subunit B1, mitochondrial [K02127]
ATP5MC1 (114201181): ATP synthase F(0) complex subunit C1, mitochondrial [K02128]
114202289: F-type H+-transporting ATPase subunit c [K02128]
114207119: F-type H+-transporting ATPase subunit c [K02128]
114217200: F-type H+-transporting ATPase subunit c [K02128]
ATP5MC3 (114225617): ATP synthase F(0) complex subunit C3, mitochondrial [K02128]
ATP5MC2 (114225857): ATP synthase F(0) complex subunit C2, mitochondrial isoform X1 [K02128]
114200800: F-type H+-transporting ATPase subunit 6 [K02131]
114203795: F-type H+-transporting ATPase subunit 6 [K02131]
114204217: F-type H+-transporting ATPase subunit 6 [K02131]
114204225: F-type H+-transporting ATPase subunit 6 [K02131]
114204234: F-type H+-transporting ATPase subunit 6 [K02131]
114206127: F-type H+-transporting ATPase subunit 6 [K02131]
114215493: F-type H+-transporting ATPase subunit 6 [K02131]
114217478: F-type H+-transporting ATPase subunit 6 [K02131]
ATP5PF (114218238): ATP synthase-coupling factor 6, mitochondrial isoform X1 [K02131]
114218266: F-type H+-transporting ATPase subunit 6 [K02131]
114219871: F-type H+-transporting ATPase subunit 6 [K02131]
ATP5F1A (114204960): ATP synthase subunit alpha, mitochondrial [K02132]
ATP5F1B (114214966): ATP synthase subunit beta, mitochondrial [K02133; EC 7.1.2.2]
ATP5F1D (114226202): LOW QUALITY PROTEIN: ATP synthase subunit delta, mitochondrial [K02134]
ATP5F1E (114197956): ATP synthase subunit epsilon, mitochondrial [K02135]
114199134: F-type H+-transporting ATPase subunit epsilon [K02135]
114202511: F-type H+-transporting ATPase subunit gamma [K02136]
114212104: F-type H+-transporting ATPase subunit gamma [K02136]
ATP5F1C (114217707): ATP synthase subunit gamma, mitochondrial isoform X1 [K02136]
ATP5PO (114218932): ATP synthase subunit O, mitochondrial [K02137]
114208852: F-type H+-transporting ATPase subunit d [K02138]
114209232: F-type H+-transporting ATPase subunit d [K02138]
ATP5PD (114216159): ATP synthase subunit d, mitochondrial [K02138]
BAD (114220328): bcl2-associated agonist of cell death [K02158]
COX1 (805016): cytochrome c oxidase subunit I [K02256; EC 7.1.1.9]
COX2 (805022): cytochrome c oxidase subunit II [K02261]
COX3 (805021): cytochrome c oxidase subunit III [K02262]
COX4I1 (114203191): cytochrome c oxidase subunit 4 [K02263]
COX4I2 (114220843): cytochrome c oxidase subunit 4 [K02263]
COX5A (114206521): cytochrome c oxidase subunit 5a [K02264]
COX5B (114209841): cytochrome c oxidase subunit 5b [K02265]
COX6A2 (114214523): cytochrome c oxidase subunit 6a [K02266]
COX6A1 (114219053): cytochrome c oxidase subunit 6a [K02266]
COX6B2 (114202036): cytochrome c oxidase subunit 6b [K02267]
114202808: cytochrome c oxidase subunit 6b [K02267]
114211303: cytochrome c oxidase subunit 6b [K02267]
114212897: cytochrome c oxidase subunit 6b [K02267]
114220977: cytochrome c oxidase subunit 6b [K02267]
COX6B1 (114224416): cytochrome c oxidase subunit 6b [K02267]
114197981: cytochrome c oxidase subunit 6c [K02268]
COX6C (114213397): cytochrome c oxidase subunit 6c [K02268]
114200962: cytochrome c oxidase subunit 7a [K02270]
COX7A2 (114204451): cytochrome c oxidase subunit 7a [K02270]
COX7A2L (114219688): cytochrome c oxidase subunit 7a [K02270]
COX7B2 (114200424): cytochrome c oxidase subunit 7b [K02271]
COX7B (114207401): cytochrome c oxidase subunit 7b [K02271]
114210260: cytochrome c oxidase subunit 7b [K02271]
114209323: cytochrome c oxidase subunit 7c [K02272]
COX7C (114217665): cytochrome c oxidase subunit 7c [K02272]
114205171: cytochrome c oxidase subunit 8 [K02273]
114214435: cytochrome c oxidase subunit 8 [K02273]
COX8A (114220164): cytochrome c oxidase subunit 8 [K02273]
114222778: cytochrome c oxidase subunit 8 [K02273]
114223423: cytochrome c oxidase subunit 8 [K02273]
NFKB1 (114199341): nuclear factor NF-kappa-B p105 subunit isoform X1 [K02580]
PIK3R3 (114224308): phosphatidylinositol 3-kinase regulatory subunit gamma [K02649]
PIK3R1 (114224631): phosphatidylinositol 3-kinase regulatory subunit alpha isoform X1 [K02649]
PIK3R2 (114226659): phosphatidylinositol 3-kinase regulatory subunit beta [K02649]
HRAS (114201560): GTPase HRas isoform X1 [K02833]
SOS2 (114211897): son of sevenless homolog 2 [K03099]
SOS1 (114219700): son of sevenless homolog 1 isoform X1 [K03099]
CAT (114196902): catalase [K03781; EC 1.11.1.6]
ND1 (805015): NADH dehydrogenase subunit 1 [K03878; EC 7.1.1.2]
ND2 (805011): NADH dehydrogenase subunit 2 [K03879; EC 7.1.1.2]
ND3 (805018): NADH dehydrogenase subunit 3 [K03880; EC 7.1.1.2]
ND4 (805010): NADH dehydrogenase subunit 4 [K03881; EC 7.1.1.2]
ND4L (805012): NADH dehydrogenase subunit 4L [K03882; EC 7.1.1.2]
ND5 (805020): NADH dehydrogenase subunit 5 [K03883; EC 7.1.1.2]
ND6 (805019): NADH dehydrogenase subunit 6 [K03884; EC 7.1.1.2]
NDUFS1 (114215976): NADH-ubiquinone oxidoreductase 75 kDa subunit, mitochondrial [K03934; EC 7.1.1.2]
NDUFS2 (114199119): NADH dehydrogenase [ubiquinone] iron-sulfur protein 2, mitochondrial [K03935; EC 7.1.1.2]
NDUFS3 (114215277): NADH dehydrogenase [ubiquinone] iron-sulfur protein 3, mitochondrial [K03936; EC 7.1.1.2]
NDUFS4 (114211827): NADH dehydrogenase [ubiquinone] iron-sulfur protein 4, mitochondrial [K03937]
NDUFS5 (114224147): NADH dehydrogenase [ubiquinone] iron-sulfur protein 5 [K03938]
NDUFS6 (114198559): NADH dehydrogenase [ubiquinone] iron-sulfur protein 6, mitochondrial [K03939]
NDUFS7 (114226204): NADH dehydrogenase [ubiquinone] iron-sulfur protein 7, mitochondrial isoform X1 [K03940; EC 7.1.1.2]
NDUFS8 (114220293): NADH dehydrogenase [ubiquinone] iron-sulfur protein 8, mitochondrial isoform X1 [K03941; EC 7.1.1.2]
NDUFV1 (114220454): NADH dehydrogenase [ubiquinone] flavoprotein 1, mitochondrial [K03942; EC 7.1.1.2]
114207265: NADH dehydrogenase [ubiquinone] flavoprotein 2, mitochondrial-like [K03943; EC 7.1.1.2]
NDUFV2 (114224701): NADH dehydrogenase [ubiquinone] flavoprotein 2, mitochondrial isoform X1 [K03943; EC 7.1.1.2]
NDUFV3 (114226430): NADH dehydrogenase [ubiquinone] flavoprotein 3, mitochondrial isoform X1 [K03944]
NDUFA1 (114197002): NADH dehydrogenase [ubiquinone] 1 alpha subcomplex subunit 1 [K03945]
114207684: NADH dehydrogenase (ubiquinone) 1 alpha subcomplex subunit 1 [K03945]
114225274: NADH dehydrogenase (ubiquinone) 1 alpha subcomplex subunit 1 [K03945]
NDUFA2 (114209459): NADH dehydrogenase [ubiquinone] 1 alpha subcomplex subunit 2 [K03946]
114215909: NADH dehydrogenase (ubiquinone) 1 alpha subcomplex subunit 2 [K03946]
NDUFA3 (114201803): NADH dehydrogenase [ubiquinone] 1 alpha subcomplex subunit 3 [K03947]
114214196: NADH dehydrogenase (ubiquinone) 1 alpha subcomplex subunit 3 [K03947]
114223537: NADH dehydrogenase (ubiquinone) 1 alpha subcomplex subunit 3 [K03947]
114209740: NADH dehydrogenase (ubiquinone) 1 alpha subcomplex subunit 4 [K03948]
COXFA4L2 (114215089): NADH dehydrogenase [ubiquinone] 1 alpha subcomplex subunit 4-like 2 [K03948]
COXFA4 (114222308): cytochrome c oxidase subunit NDUFA4 isoform X1 [K03948]
114205498: NADH dehydrogenase (ubiquinone) 1 alpha subcomplex subunit 5 [K03949]
114209382: NADH dehydrogenase (ubiquinone) 1 alpha subcomplex subunit 5 [K03949]
NDUFA5 (114210700): NADH dehydrogenase [ubiquinone] 1 alpha subcomplex subunit 5 [K03949]
114222773: NADH dehydrogenase (ubiquinone) 1 alpha subcomplex subunit 5 [K03949]
NDUFA6 (114218373): NADH dehydrogenase [ubiquinone] 1 alpha subcomplex subunit 6 [K03950]
NDUFA7 (114200879): NADH dehydrogenase [ubiquinone] 1 alpha subcomplex subunit 7 [K03951]
NDUFA8 (114212844): NADH dehydrogenase [ubiquinone] 1 alpha subcomplex subunit 8 [K03952]
NDUFA9 (114222562): NADH dehydrogenase [ubiquinone] 1 alpha subcomplex subunit 9, mitochondrial [K03953]
NDUFA10 (114210798): NADH dehydrogenase [ubiquinone] 1 alpha subcomplex subunit 10, mitochondrial [K03954]
NDUFAB1 (114198808): acyl carrier protein, mitochondrial [K03955]
NDUFA11 (114226302): NADH dehydrogenase [ubiquinone] 1 alpha subcomplex subunit 11 [K03956]
114206853: NADH dehydrogenase (ubiquinone) 1 beta subcomplex subunit 1 [K03957]
NDUFB1 (114208394): NADH dehydrogenase [ubiquinone] 1 beta subcomplex subunit 1 [K03957]
NDUFB2 (114211582): NADH dehydrogenase [ubiquinone] 1 beta subcomplex subunit 2, mitochondrial [K03958]
NDUFB3 (114225925): NADH dehydrogenase [ubiquinone] 1 beta subcomplex subunit 3 [K03959]
NDUFB4 (114214703): NADH dehydrogenase [ubiquinone] 1 beta subcomplex subunit 4 [K03960]
NDUFB5 (114206935): NADH dehydrogenase [ubiquinone] 1 beta subcomplex subunit 5, mitochondrial isoform X1 [K03961]
NDUFB6 (114218163): NADH dehydrogenase [ubiquinone] 1 beta subcomplex subunit 6 isoform X1 [K03962]
NDUFB7 (114197646): NADH dehydrogenase [ubiquinone] 1 beta subcomplex subunit 7 [K03963]
NDUFB8 (114205347): NADH dehydrogenase [ubiquinone] 1 beta subcomplex subunit 8, mitochondrial [K03964]
NDUFB9 (114211191): NADH dehydrogenase [ubiquinone] 1 beta subcomplex subunit 9 [K03965]
NDUFB10 (114215680): NADH dehydrogenase [ubiquinone] 1 beta subcomplex subunit 10 [K03966]
NDUFC1 (114208220): NADH dehydrogenase [ubiquinone] 1 subunit C1, mitochondrial [K03967]
NDUFC2 (114218791): NADH dehydrogenase [ubiquinone] 1 subunit C2 [K03968]
114217720: aldo-keto reductase family 1 member C15-like [K04119; EC 1.1.1.51, 1.1.1.188, 1.1.1.213, 1.1.1.357]
EGF (114222658): pro-epidermal growth factor [K04357]
EGFR (114213645): epidermal growth factor receptor isoform X1 [K04361; EC 2.7.10.1]
GRB2 (114216301): growth factor receptor-bound protein 2 [K04364]
BRAF (114211580): serine/threonine-protein kinase B-raf isoform X1 [K04365; EC 2.7.11.1]
RAF1 (114207692): RAF proto-oncogene serine/threonine-protein kinase isoform X1 [K04366; EC 2.7.11.1]
MAP2K1 (114206298): dual specificity mitogen-activated protein kinase kinase 1 [K04368; EC 2.7.12.2]
MAP2K2 (114226331): dual specificity mitogen-activated protein kinase kinase 2 [K04369; EC 2.7.12.2]
MAPK1 (114202353): mitogen-activated protein kinase 1 [K04371; EC 2.7.11.24]
MAPK3 (114214409): mitogen-activated protein kinase 3 [K04371; EC 2.7.11.24]
FOS (114207358): proto-oncogene c-Fos [K04379]
RAC1 (114197462): ras-related C3 botulinum toxin substrate 1 [K04392]
114203962: ras-related C3 botulinum toxin substrate 1 [K04392]
114210095: LOW QUALITY PROTEIN: ras-related C3 botulinum toxin substrate 1-like [K04392]
MAP3K5 (114222735): mitogen-activated protein kinase kinase kinase 5 [K04426; EC 2.7.11.25]
MAP2K4 (114197856): dual specificity mitogen-activated protein kinase kinase 4 isoform X1 [K04430; EC 2.7.12.2]
MAP2K7 (114200845): dual specificity mitogen-activated protein kinase kinase 7 isoform X1 [K04431; EC 2.7.12.2]
MAPK9 (114201201): mitogen-activated protein kinase 9 isoform X1 [K04440; EC 2.7.11.24]
MAPK8 (114205461): mitogen-activated protein kinase 8 isoform X1 [K04440; EC 2.7.11.24]
MAPK10 (114224898): mitogen-activated protein kinase 10 isoform X1 [K04440; EC 2.7.11.24]
MAPK12 (114218424): mitogen-activated protein kinase 12 [K04441; EC 2.7.11.24]
MAPK11 (114218476): mitogen-activated protein kinase 11 [K04441; EC 2.7.11.24]
MAPK13 (114222054): mitogen-activated protein kinase 13 isoform X1 [K04441; EC 2.7.11.24]
MAPK14 (114222247): mitogen-activated protein kinase 14 isoform X1 [K04441; EC 2.7.11.24]
JUN (114212152): transcription factor AP-1 [K04448]
114203265: RAC-beta serine/threonine-protein kinase [K04456; EC 2.7.11.1]
AKT2 (114203268): RAC-beta serine/threonine-protein kinase [K04456; EC 2.7.11.1]
AKT1 (114206518): RAC-alpha serine/threonine-protein kinase isoform X1 [K04456; EC 2.7.11.1]
AKT3 (114215523): RAC-gamma serine/threonine-protein kinase isoform X1 [K04456; EC 2.7.11.1]
MAP3K14 (114200618): mitogen-activated protein kinase kinase kinase 14 [K04466; EC 2.7.11.25]
CHUK (114205217): inhibitor of nuclear factor kappa-B kinase subunit alpha isoform X1 [K04467; EC 2.7.11.10]
SOD2 (114209329): superoxide dismutase [Mn], mitochondrial [K04564; EC 1.15.1.1]
SOD1 (114217149): superoxide dismutase [Cu-Zn] [K04565; EC 1.15.1.1]
NFKBIA (114217931): NF-kappa-B inhibitor alpha isoform X1 [K04734]
RELA (114220346): transcription factor p65 [K04735]
MET (114210625): hepatocyte growth factor receptor [K05099; EC 2.7.10.1]
VEGFA (114204633): vascular endothelial growth factor A [K05448]
HGF (114221299): hepatocyte growth factor isoform X1 [K05460]
NFE2L2 (114223305): nuclear factor erythroid 2-related factor 2 [K05638]
PTPN1 (114225510): tyrosine-protein phosphatase non-receptor type 1 isoform X1 [K05696; EC 3.1.3.48]
PTPRJ (114215295): receptor-type tyrosine-protein phosphatase eta-like [K05698; EC 3.1.3.48]
114203512: proto-oncogene tyrosine-protein kinase Src [K05704; EC 2.7.10.2]
SRC (114203513): proto-oncogene tyrosine-protein kinase Src [K05704; EC 2.7.10.2]
PTK2 (114211152): focal adhesion kinase 1 isoform X1 [K05725; EC 2.7.10.2]
VDAC1 (114209486): voltage-dependent anion-selective channel protein 1 isoform X1 [K05862]
SLC25A5 (114196999): ADP/ATP translocase 2 [K05863]
SLC25A4 (114206185): ADP/ATP translocase 1 [K05863]
SLC25A31 (114208278): ADP/ATP translocase 4 [K05863]
SLC25A6 (114218042): ADP/ATP translocase 3 [K05863]
PRKCD (114225007): protein kinase C delta type isoform X1 [K06068; EC 2.7.11.13]
PRKD2 (114197028): serine/threonine-protein kinase D2 isoform X1 [K06070; EC 2.7.11.13]
PRKD1 (114217893): serine/threonine-protein kinase D1 isoform X1 [K06070; EC 2.7.11.13]
PRKD3 (114219629): serine/threonine-protein kinase D3 isoform X1 [K06070; EC 2.7.11.13]
PDPK1 (114215744): 3-phosphoinositide-dependent protein kinase 1 [K06276; EC 2.7.11.1]
ABL1 (114198844): tyrosine-protein kinase ABL1 [K06619; EC 2.7.10.2]
IKBKB (114224851): inhibitor of nuclear factor kappa-B kinase subunit beta isoform X1 [K07209; EC 2.7.11.10]
IKBKG (114203804): NF-kappa-B essential modulator [K07210]
114213370: LOW QUALITY PROTEIN: tyrosine-protein phosphatase non-receptor type 11-like [K07293; EC 3.1.3.48]
PTPN11 (114219111): tyrosine-protein phosphatase non-receptor type 11 isoform X1 [K07293; EC 3.1.3.48]
CYP1A1 (114206471): cytochrome P450 1A1 [K07408; EC 1.14.14.1]
CYP1A2 (114206434): cytochrome P450 1A2 isoform X1 [K07409; EC 1.14.14.1]
CYP1B1 (114219641): cytochrome P450 1B1 [K07410; EC 1.14.14.1]
114221828: cytochrome P450 family 2 subfamily E1 [K07415; EC 1.14.14.-]
114202473: cytochrome P450 2F5 [K07416; EC 1.14.14.1]
AS3MT (114205417): arsenite methyltransferase [K07755; EC 2.1.1.137]
KRAS (114216565): GTPase KRas isoform X1 [K07827]
NRAS (114207931): GTPase NRas [K07828]
NOX1 (114207519): NADPH oxidase 1 isoform X1 [K08008]
CYBA (114200838): cytochrome b-245 light chain [K08009]
NCF2 (114222825): neutrophil cytosol factor 2 isoform X1 [K08010]
NCF1 (114214363): neutrophil cytosol factor 1 [K08011]
HIF1A (114217524): hypoxia-inducible factor 1 alpha [K08268]
EPHX2 (114217531): bifunctional epoxide hydrolase 2 [K08726; EC 3.3.2.10, 3.1.3.76]
ARAF (114216801): serine/threonine-protein kinase A-Raf [K08845; EC 2.7.11.1]
ABL2 (114222891): tyrosine-protein kinase ABL2 isoform X1 [K08887; EC 2.7.10.2]
AHR (114220757): aryl hydrocarbon receptor [K09093]
ARNT (114197246): aryl hydrocarbon receptor nuclear translocator [K09097]
FOXO3 (114210013): forkhead box protein O3 [K09408]
PPIF (114214213): peptidyl-prolyl cis-trans isomerase F, mitochondrial [K09565; EC 5.2.1.8]
KEAP1 (114197721): kelch-like ECH-associated protein 1 [K10456]
NDUFB11 (114216838): NADH dehydrogenase [ubiquinone] 1 beta subcomplex subunit 11, mitochondrial [K11351]
NDUFA12 (114210939): NADH dehydrogenase [ubiquinone] 1 alpha subcomplex subunit 12 [K11352]
NDUFA13 (114196450): NADH dehydrogenase [ubiquinone] 1 alpha subcomplex subunit 13 [K11353]
LPO (114213917): lactoperoxidase isoform X1 [K12550; EC 1.11.1.7]
ACP1 (114205948): low molecular weight phosphotyrosine protein phosphatase isoform X1 [K14394; EC 3.1.3.2, 3.1.3.48]
SLC26A1 (114197771): solute carrier family 26 (sulfate anion transporter), member 1 [K14700]
SLC26A2 (114211925): solute carrier family 26 (sulfate anion transporter), member 2 [K14701]
SLC26A6 (114225012): solute carrier family 26 (sulfate anion transporter), member 6 [K14704]
SLC26A9 (114221993): solute carrier family 26 (sulfate anion transporter), member 9 [K14706]
VDAC2 (114214136): voltage-dependent anion-selective channel protein 2 [K15040]
VDAC3 (114224842): voltage-dependent anion-selective channel protein 3 [K15041]
NOX4 (114199716): NADPH oxidase 4 isoform X1 [K21423; EC 1.6.3.-]
EPHX3 (114202202): epoxide hydrolase 3 isoform X1 [K22368; EC 3.3.2.10]
EPHX4 (114196880): epoxide hydrolase 4 [K22369; EC 3.3.-.-]
